Nicotinate and nicotinamide metabolism - Staphylococcus saccharolyticus
KEGG pathway ssac00760
Organism: Staphylococcus saccharolyticus (Prokaryotes > Bacteria > Bacilli > Staphylococcus)
The steps and any description are KEGG's general ones. This genome's genes are matched to them by orthology.
Class: Metabolism > Metabolism of cofactors and vitamins

Reactions
  Nicotinate D-ribonucleotide <=> Deamino-NAD+. ATP + Nicotinate D-ribonucleotide <=> Diphosphate + Deamino-NAD+ (R03005, EC 2.7.7.18). Catalysed by nicotinate-nucleotide adenylyltransferase: nadD (I6I31_10030).
  Deamino-NAD+ => NAD+. ATP + Deamino-NAD+ + Ammonia <=> AMP + Diphosphate + NAD+ (R00189, EC 6.3.1.5). Catalysed by NAD+ synthase: nadE (I6I31_00040).
  Nicotinate D-ribonucleotide <=> Nicotinate. Nicotinate D-ribonucleotide + Diphosphate + ADP + Orthophosphate <=> Nicotinate + 5-Phospho-alpha-D-ribose 1-diphosphate + ATP + H2O + H+ (R01724, EC 6.3.4.21). Catalysed by nicotinate phosphoribosyltransferase: I6I31_00045.
  Nicotinate D-ribonucleoside <=> Nicotinate. Nicotinate D-ribonucleoside + Orthophosphate <=> Nicotinate + alpha-D-Ribose 1-phosphate + H+ (R02295, EC 2.4.2.1). Catalysed by purine-nucleoside phosphorylase: deoD (I6I31_00730), deoD (I6I31_04090).
  Nicotinamide D-ribonucleotide <=> NAD+. ATP + Nicotinamide D-ribonucleotide <=> Diphosphate + NAD+ (R00137, EC 2.7.7.18). Catalysed by nicotinate-nucleotide adenylyltransferase: nadD.
  NAD+ => NADP+. ATP + NAD+ <=> ADP + NADP+ (R00104, EC 2.7.1.23). Catalysed by NAD+ kinase: I6I31_07270.
  NAD+ => Nicotinamide. NAD+ + Histone N6-acetyl-L-lysine + H2O <=> Nicotinamide + Histone-L-lysine + O-Acetyl-ADP-ribose + H+ (R10633, EC 2.3.1.286). Catalysed by NAD-dependent protein deacetylase/lipoamidase: I6I31_01010.
  NAD+ => Nicotinamide. NAD+ + Protein N6-acetyl-L-lysine + H2O <=> Nicotinamide + Protein lysine + O-Acetyl-ADP-ribose + H+ (R10634, EC 2.3.1.286). Catalysed by NAD-dependent protein deacetylase/lipoamidase: I6I31_01010.
  Nicotinamide-beta-riboside <=> Nicotinamide. Nicotinamide-beta-riboside + Orthophosphate <=> Nicotinamide + alpha-D-Ribose 1-phosphate (R02294, EC 2.4.2.1). Catalysed by purine-nucleoside phosphorylase: deoD.
